Organism: Anser cygnoides. Proteins placed by automatic annotation (unreviewed entries).

Sub-pathway: dUMP from dCTP (dUTP route)
Step 2 of 2: dUTP diphosphatase (EC 3.6.1.23). Genes: ENSACDG00005016499.1 (A0A8B9ENB3)
  dUTP + H2O = dUMP + diphosphate + H(+) [RHEA:10248]

Pathway: dUMP biosynthesis (pyrimidine metabolism) in Anser cygnoides.
